Butanoate metabolism - Stenomitos frigidus
KEGG pathway sfri00650
Organism: Stenomitos frigidus (Prokaryotes > Bacteria > Cyanobacteriota > Stenomitos)
Genes are placed on KEGG's reference pathway by orthology. The organism may not use every step.
Only part of this genome's gene assignments is listed here.
Class: Metabolism > Carbohydrate metabolism

Reactions:
Pyruvate => (S)-2-Acetolactate. (S)-2-Acetolactate + CO2 <=> 2 Pyruvate (R00226, EC 2.2.1.6). Catalysed by acetolactate synthase I/III small subunit: ilvN (RBJ76_20050).
